A KEGG organism pathway
Organism: Chromohalobacter israelensis (Prokaryotes > Bacteria > other Gammaproteobacteria > Chromohalobacter)
Derived from the reference map by orthology, which does not show that the pathway is active here.

Reactions
1-Hydroxymethylnaphthalene => 1-Naphthaldehyde. 1-Hydroxymethylnaphthalene + NAD+ <=> 1-Naphthaldehyde + NADH + H+ (R06917, EC 1.1.1.1). Catalysed by S-(hydroxymethyl)glutathione dehydrogenase / alcohol dehydrogenase: Csal_0985; alcohol dehydrogenase, propanol-preferring: Csal_1426, Csal_2912.
(2-Naphthyl)methanol => 2-Naphthaldehyde. (2-Naphthyl)methanol + NAD+ <=> 2-Naphthaldehyde + NADH + H+ (R06927, EC 1.1.1.1). Catalysed by S-(hydroxymethyl)glutathione dehydrogenase / alcohol dehydrogenase: Csal_0985; alcohol dehydrogenase, propanol-preferring: Csal_1426, Csal_2912.

This pathway is Naphthalene degradation - Chromohalobacter israelensis.
KEGG pathway csa00626
Class: Metabolism > Xenobiotics biodegradation and metabolism
